# Solute transport > channels > mechanosensitive ion channel (MSL)

Organism: Davidia involucrata
Source: MapMan bin assignment (PLAZA 5.0)

Genes assigned to this bin (15):
- Dinv31903
- Dinv28018
- Dinv44859
- Dinv14135
- Dinv36929
- Dinv31905
- Dinv41835
- Dinv25577
- Dinv14136
- Dinv25576
- Dinv42615
- Dinv43847
- Dinv43530
- Dinv22864
- Dinv08515

Identifier: 24.3.5
Parent bin: Solute transport > channels
